# Benzoate degradation - Arenibacter antarcticus
KEGG pathway aanr00362
Organism: Arenibacter antarcticus (Prokaryotes > Bacteria > Bacteroidota > Arenibacter)
Genes are placed on KEGG's reference pathway by orthology. The organism may not use every step.
Only part of this genome's gene assignments is listed here.
Class: Metabolism > Xenobiotics biodegradation and metabolism

Reactions
  Cyclohexane-1-carboxylate => trans-4-Hydroxycyclohexanecarboxylate. Cyclohexane-1-carboxylate + 2 Reduced ferredoxin + Oxygen + 2 H+ <=> trans-4-Hydroxycyclohexanecarboxylate + 2 Oxidized ferredoxin + H2O (R13327, EC 1.14.15.40). Catalysed by ferredoxin, 2Fe-2S: cndB2 (KCTC52924_01711).
  3-Oxoadipyl-CoA => Succinyl-CoA + Acetyl-CoA. Succinyl-CoA + Acetyl-CoA <=> CoA + 3-Oxoadipyl-CoA (R00829, EC 2.3.1.16). Catalysed by acetyl-CoA acyltransferase: fadA (KCTC52924_03349).
  3-Hydroxypimeloyl-CoA => 3-Oxopimeloyl-CoA. 3-Hydroxypimeloyl-CoA + NAD+ <=> 3-Oxopimeloyl-CoA + NADH + H+ (R05305, EC 1.1.1.35). Catalysed by 3-hydroxyacyl-CoA dehydrogenase: fadN (KCTC52924_03347).
  3-Oxopimeloyl-CoA => Glutaryl-CoA. 3-Oxopimeloyl-CoA + CoA <=> Glutaryl-CoA + Acetyl-CoA (R05586, EC 2.3.1.16). Catalysed by acetyl-CoA acyltransferase: fadA.
  Glutaryl-CoA => Crotonoyl-CoA. Glutaryl-CoA + Electron-transferring flavoprotein <=> Crotonoyl-CoA + Reduced electron-transferring flavoprotein + CO2 (R02488, EC 1.3.8.6). Catalysed by glutaryl-CoA dehydrogenase: mmgC (KCTC52924_00884).
  (S)-3-Hydroxybutanoyl-CoA => Acetoacetyl-CoA. (S)-3-Hydroxybutanoyl-CoA + NADP+ <=> Acetoacetyl-CoA + NADPH + H+ (R01976, EC 1.1.1.157). Catalysed by 3-hydroxybutyryl-CoA dehydrogenase: hbd (KCTC52924_03934).
  Acetoacetyl-CoA => Acetyl-CoA. 2 Acetyl-CoA <=> CoA + Acetoacetyl-CoA (R00238, EC 2.3.1.16, 2.3.1.9). Catalysed by acetyl-CoA C-acetyltransferase: phaA (KCTC52924_02613); acetyl-CoA acyltransferase: fadA.
